Organism: Marinomonas polaris DSM 16579. Proteins placed by automatic annotation (unreviewed entries).

Sub-pathway: malonyl-CoA from acetyl-CoA
Step 1 of 1: biotin carboxylase (EC 6.3.4.14). Genes: SAMN02745753_00507 (A0A1M4UX73)
  N(6)-biotinyl-L-lysyl-[protein] + hydrogencarbonate + ATP = N(6)-carboxybiotinyl-L-lysyl-[protein] + ADP + phosphate + H(+) [RHEA:13501]
Step 1 of 1: acetyl-CoA carboxytransferase (EC 2.1.3.15). Genes: accD (SAMN02745753_01616, A0A1M5A6A3), accA (SAMN02745753_02100, A0A1M5C5P8)
  N(6)-carboxybiotinyl-L-lysyl-[protein] + acetyl-CoA = N(6)-biotinyl-L-lysyl-[protein] + malonyl-CoA [RHEA:54728]

Pathway: malonyl-CoA biosynthesis (lipid metabolism) in Marinomonas polaris DSM 16579.
